1796606.3 (emmamglass/ProbioticsAndWomensHealth): Cysteine and methionine metabolism
Organism: Cupriavidus nantongensis
33 reactions and 52 genes.
The model file names no subsystems; reactions are grouped by the subsystem or pathway that their identifiers have in BiGG, VMH, KEGG or MetaCyc, so a group may be only a fragment of its pathway.
Gene identifiers with a prefix, such as cti:RALTA_A2133, appear to be sequence matches in KEGG and can belong to other species.

- (2R)-3-Sulfolactate + NAD <-> 3-Sulfopyruvate + NADH + H+ in the cytosol. (R)-2-hydroxyacid:NAD+ oxidoreductase (EC 1.1.1.272, 1.1.1.337), encoded by cti:RALTA_A2133.
- (S)-3-Sulfolactate + NAD <-> NADH + H+ + 3-Sulfopyruvate in the cytosol. (R)-2-Hydroxyacid:NAD+ oxidoreductase (EC 1.1.1.272, 1.1.1.310), encoded by cti:RALTA_B0841.
- NADP + (2R)-3-Sulfolactate <-> NADPH + H+ + 3-Sulfopyruvate in the cytosol. (R)-2-hydroxyacid:NADP+ oxidoreductase (EC 1.1.1.272, 1.1.1.338), encoded by cti:RALTA_B0842.
- L-Cysteate + 2-Oxoglutarate <-> L-Glutamate + 3-Sulfopyruvate in the cytosol. L-Cysteate:2-oxoglutarate aminotransferase (EC 2.6.1.1), encoded by dga:DEGR_18820.
- 4-methylthio 2-oxobutyrate + L-Glutamate <-> 2-Oxoglutarate + L-Methionine in the cytosol. 2-keto-4-methylthiobutyrate transamination (EC 2.6.1.5, 2.6.1.57), encoded by cti:RALTA_B0903 or reh:H16_A1151.
- 2-Oxoglutarate + 3-Sulfinoalanine <-> 3-Sulfinopyruvate + L-Glutamate in the cytosol. 3-Sulfino-L-Alanine:2-Oxoglutarate Aminotransferase (EC 2.6.1.1), encoded by dga:DEGR_18820.
- L-Glutamate + Mercaptopyruvate <-> 2-Oxoglutarate + L-Cysteine in the cytosol. CGT (EC 2.6.1.1, 2.6.1.3), encoded by dga:DEGR_18820.
- O2 + L-Cysteine <-> 3-Sulfinoalanine + H+ in the cytosol. Cysteine Dioxygenase (EC 1.13.11.20), encoded by agv:OJF2_68190.
- 3-Sulfinoalanine + H+ <-> Sulfur dioxide + L-Alanine in the cytosol. 3-Sulfino-L-alanine 4-carboxy-lyase (EC 4.1.1.12), encoded by cti:RALTA_A2486.
- H2O + L-Cysteine -> NH3 + Pyruvate + H+ + H2S in the cytosol. L-Cysteine Hydrogen-Sulfide-Lyase (Deaminating; Pyruvate-Forming) (EC 4.1.99.1, 4.4.1.1, 4.4.1.28), encoded by bpx:BUPH_08266 or aro:B0909_16700 or pst:PSPTO_2632 or cti:RALTA_A1361.
- (2R)-3-Sulfolactate <-> Pyruvate + Sulfite in the cytosol. 3-Sulfolactate Bisulfite-Lyase (EC 4.4.1.24), encoded by cti:RALTA_B0839 or cti:RALTA_B0840.
- L-Cystine + H2O <-> Thiocysteine + NH3 + Pyruvate in the cytosol. L-Cystine L-Cysteine-Lyase (Deaminating) (EC 4.4.1.1, 4.4.1.8), encoded by bpx:BUPH_08266 or aro:B0909_16700 or pst:PSPTO_2632 or cti:RALTA_A1361.
- Sulfite + Mercaptopyruvate <-> Pyruvate + H2S2O3 in the cytosol. 3-Mercaptopyruvate:cyanide sulfurtransferase (EC 2.8.1.2), encoded by cti:RALTA_A2240.
- H2S2O3 + O-Acetyl-L-serine <-> S-sulfocysteine + Acetate + H+ in the cytosol. O3-Acetyl-L-serine acetate-lyase (adding hydrogen sulfide) (EC 2.5.1.47, 2.5.1.48), encoded by cti:RALTA_A0788.
- H2S + O-Acetyl-L-serine -> Acetate + L-Cysteine in the cytosol. Cysteine Synthase (EC 2.5.1.47, 2.5.1.65), encoded by cti:RALTA_A1597 or pfla:Pflav_073950 or cti:RALTA_B2154 or tsv:DSM104635_02756.
- H2S + O-Acetyl-L-homoserine -> Acetate + Homocysteine in the cytosol. O-Acetyl-L-Homoserine:Hydrogen Sulfide S-(3-Amino-3-Carboxypropyl)Transferase (EC 2.5.1.49, 4.2.99.10), encoded by rpm:RSPPHO_02409 or cti:RALTA_B2002 or cnc:CNE_1c12990.
- Homocysteine + 5-Methyltetrahydrofolate <-> L-Methionine + Tetrahydrofolate in the cytosol. 5-Methyltetrahydrofolate:L-homocysteine S-methyltransferase (EC 2.1.1.13), encoded by cti:RALTA_A0094 or cox:E0W60_11350.
- H2O + ATP + L-Methionine -> Phosphate + PPi + S-Adenosyl-L-methionine + H+ in the cytosol. Methionine Adenosyltransferase (EC 2.5.1.6), encoded by reh:H16_A0230.
- S-Adenosyl-L-methionine + DNA cytosine <-> S-Adenosyl-homocysteine + DNA 5-methylcytosine + H+ in the cytosol. DNA (cytosine-5-)-methyltransferase (EC 2.1.1.37), encoded by acip:CBP36_21460 or gle:CJD39_08640 or ank:AnaeK_3948 or azi:AzCIB_0130 or mani:DP067_03585 or sgq:SGLAD_v1c04160 or axy:AXYL_01059 or nok:FAY22_17340 or echg:FY206_05140.
- H2O + S-Adenosyl-homocysteine <-> Homocysteine + Adenosine in the cytosol. ADENOSYLHOMOCYSTEINASE-RXN (EC 3.3.1.1), encoded by cuu:BKK79_09335.
- Homocysteine + 5-Methyltetrahydropteroyltri-L-glutamate -> L-Methionine + Tetrahydropteroyltri-L-glutamate in the cytosol. 5-Methyltetrahydropteroyltriglutamate---Homocysteine S-Methyltransferase (EC 2.1.1.14), encoded by cti:RALTA_B1420.
- H2O + L-Methionine -> MTTL + NH3 + 2-Oxobutyrate in the cytosol. L-Methionine methanethiol-lyase (deaminating) (EC 4.4.1.11), encoded by cbi:CLJ_B0032.
- H2O + S-Adenosyl-homocysteine <-> S-Ribosylhomocysteine + Adenine in the cytosol. S-Adenosyl-L-homocysteine homocysteinylribohydrolase (EC 3.2.2.9), encoded by vgo:GJW-30_1_02143 or cti:RALTA_A2792.
- 5-Methylthioadenosine + H2O <-> 5-Methylthio-D-ribose + Adenine in the cytosol. 5'-methylthioadenosine nucleosidase (EC 3.2.2.16, 3.2.2.9), encoded by vgo:GJW-30_1_02143 or cti:RALTA_A2792.
- methylthioribose-1-phosphate + Adenine -> Phosphate + 5-Methylthioadenosine in the cytosol. S-Methyl-5'-Thioadenosine:Phosphate S-Methyl-5-Thio-Alpha-D-Ribosyl-Transferase (EC 2.4.2.28), encoded by thep:DYI95_005460 or thef:E1B22_09150.
- S-Adenosylmethioninamine + Putrescine <-> H+ + 5-Methylthioadenosine + Spermidine in the cytosol. Putrescine Aminopropyltransferase (EC 2.5.1.16), encoded by cti:RALTA_A2142 or samy:DB32_004025 or cti:RALTA_A1527.
- Spermine + H+ + 5-Methylthioadenosine <-> Spermidine + S-Adenosylmethioninamine in the cytosol. S-Adenosylmethioninamine:Spermidine 3-Aminopropyltransferase (EC 2.5.1.16, 2.5.1.22), encoded by cti:RALTA_A2142 or samy:DB32_004025 or cti:RALTA_A1527.
- Acetyl-CoA + L-Serine <-> CoA + O-Acetyl-L-serine in the cytosol. Serine Acetyltransferase (EC 2.3.1.30), encoded by bsym:CIT39_05030 or cbw:RR42_s0574 or cti:RALTA_A1194.
- L-Homoserine + Succinyl-CoA -> O-Succinyl-L-homoserine + CoA in the cytosol. Homoserine O-Succinyltransferase (EC 2.3.1.46), encoded by tat:KUM_1209 or cti:RALTA_A0154.
- Acetyl-CoA + L-Homoserine -> O-Acetyl-L-homoserine + CoA in the cytosol. Acetyl-CoA:L-homoserine O-acetyltransferase (EC 2.3.1.31), encoded by tat:KUM_1209 or cti:RALTA_A0154.
- (2R)-2-azaniumyl-4-{[(2R)-2-azaniumyl-2-carboxylatoethyl]sulfanyl}butanoate + H2O -> NH3 + Pyruvate + Homocysteine in the cytosol. Beta-cystathionase (EC 4.4.1.8), encoded by bpx:BUPH_08266 or aro:B0909_16700 or pst:PSPTO_2632 or cti:RALTA_A1361.
- 3-Mercaptolactate + NAD <-> Mercaptopyruvate + NADH + H+ in the cytosol. 3-Mercaptolactate:NAD+ oxidoreductase (EC 1.1.1.27), encoded by cpau:EHF44_02600.
- L-Serine <-> Dehydroalanine + H2O in the cytosol. L-Serine hydro-lyase (deaminating) (EC 4.3.1.17), encoded by cti:RALTA_A3077.

Genes: cti:RALTA_A1597, pfla:Pflav_073950, cti:RALTA_B2154, tsv:DSM104635_02756, acip:CBP36_21460, gle:CJD39_08640, ank:AnaeK_3948, azi:AzCIB_0130, mani:DP067_03585, sgq:SGLAD_v1c04160, axy:AXYL_01059, nok:FAY22_17340, echg:FY206_05140, cti:RALTA_A0094, cox:E0W60_11350, cti:RALTA_A2133, cuu:BKK79_09335, agv:OJF2_68190, vgo:GJW-30_1_02143, cti:RALTA_A2792, bsym:CIT39_05030, cbw:RR42_s0574, cti:RALTA_A1194, cti:RALTA_B0839, cti:RALTA_B0840, cti:RALTA_A2142, samy:DB32_004025, cti:RALTA_A1527, tat:KUM_1209, cti:RALTA_A0154, bpx:BUPH_08266, aro:B0909_16700, pst:PSPTO_2632, cti:RALTA_A1361, cti:RALTA_A2486, cti:RALTA_B0841, reh:H16_A0230, thep:DYI95_005460, thef:E1B22_09150, cpau:EHF44_02600, cti:RALTA_B0903, reh:H16_A1151, cti:RALTA_A3077, rpm:RSPPHO_02409, cti:RALTA_B2002, cnc:CNE_1c12990, cti:RALTA_B0842, cti:RALTA_A2240, dga:DEGR_18820, cti:RALTA_B1420, cbi:CLJ_B0032, cti:RALTA_A0788